Dimethylallyl diphosphate biosynthesis in Komagataeibacter swingsii

Class: Isoprenoid biosynthesis. Proteins placed by automatic annotation (unreviewed entries).

Sub-pathway: dimethylallyl diphosphate from (2E)-4-hydroxy-3-methylbutenyl diphosphate
Step 1 of 1: 4-hydroxy-3-methylbut-2-enyl diphosphate reductase (EC 1.17.7.4). Genes: ispH (CFR76_01230, A0A2V4RQA2)
  dimethylallyl diphosphate + 2 oxidized [2Fe-2S]-[ferredoxin] + H2O = (2E)-4-hydroxy-3-methylbut-2-enyl diphosphate + 2 reduced [2Fe-2S]-[ferredoxin] + 2 H(+) [RHEA:24825]
  isopentenyl diphosphate + 2 oxidized [2Fe-2S]-[ferredoxin] + H2O = (2E)-4-hydroxy-3-methylbut-2-enyl diphosphate + 2 reduced [2Fe-2S]-[ferredoxin] + 2 H(+) [RHEA:24488]
